A KEGG organism pathway
Organism: Mycobacterium cookii (Prokaryotes > Bacteria > Actinomycetota > Mycobacterium)
Projected from a reference pathway through KEGG orthologs, so not all of it need apply to this organism.

Reaction sequence 1
(1) Pyruvate + Thiamin diphosphate => 2-(alpha-Hydroxyethyl)thiamine diphosphate. Pyruvate + Thiamin diphosphate <=> 2-(alpha-Hydroxyethyl)thiamine diphosphate + CO2 (R00014, EC 1.2.4.1). Catalysed by pyruvate dehydrogenase E1 component: aceE (MCOO_12780).
(2) 2-(alpha-Hydroxyethyl)thiamine diphosphate + Enzyme N6-(lipoyl)lysine <=> [Dihydrolipoyllysine-residue acetyltransferase] S-acetyldihydrolipoyllysine + Thiamin diphosphate (R03270, EC 1.2.4.1). Catalysed by pyruvate dehydrogenase E1 component: aceE.
(3) [Dihydrolipoyllysine-residue acetyltransferase] S-acetyldihydrolipoyllysine => Acetyl-CoA + Enzyme N6-(dihydrolipoyl)lysine. Acetyl-CoA + Enzyme N6-(dihydrolipoyl)lysine <=> CoA + [Dihydrolipoyllysine-residue acetyltransferase] S-acetyldihydrolipoyllysine (R02569, EC 2.3.1.12). Catalysed by pyruvate dehydrogenase E2 component (dihydrolipoyllysine-residue acetyltransferase): MCOO_12300.
Alternative to steps 1-3: Pyruvate => Acetyl-CoA. Pyruvate + CoA + NAD+ <=> Acetyl-CoA + CO2 + NADH + H+ (R00209, EC 1.2.1.104). Catalysed by pyruvate dehydrogenase E1 component: aceE; dihydrolipoyl dehydrogenase: lpdC (MCOO_39000); pyruvate dehydrogenase E2 component (dihydrolipoyllysine-residue acetyltransferase): MCOO_12300. Alternatively: 2 Reduced ferredoxin + Acetyl-CoA + CO2 + 2 H+ <=> 2 Oxidized ferredoxin + Pyruvate + CoA (R01196, EC 1.2.7.1). Catalysed by pyruvate-ferredoxin/flavodoxin oxidoreductase: nifJ-1 (MCOO_35600). Alternatively: Pyruvate + CoA + Oxidized flavodoxin <=> Acetyl-CoA + CO2 + Reduced flavodoxin (R10866, EC 1.2.8.1). Catalysed by pyruvate-ferredoxin/flavodoxin oxidoreductase: nifJ-1.
(4) Enzyme N6-(dihydrolipoyl)lysine <=> Enzyme N6-(lipoyl)lysine. Enzyme N6-(dihydrolipoyl)lysine + NAD+ <=> Enzyme N6-(lipoyl)lysine + NADH + H+ (R07618, EC 1.8.1.4). Catalysed by dihydrolipoyl dehydrogenase: lpdC.

Reaction sequence 2
(1) Octanoyl-[acp] => [Lipoyl-carrier protein E2]-N6-octanoyl-L-lysine. Octanoyl-[acp] + Lipoyl-carrier protein E2 <=> [Lipoyl-carrier protein E2]-N6-octanoyl-L-lysine + Acyl-carrier protein (R12427, EC 2.3.1.181). Catalysed by lipoyl(octanoyl) transferase: lipB (MCOO_12320).
(2) [Lipoyl-carrier protein E2]-N6-octanoyl-L-lysine => Enzyme N6-(dihydrolipoyl)lysine. [Lipoyl-carrier protein E2]-N6-octanoyl-L-lysine + [Fe-S] cluster scaffold protein carrying a [4Fe-4S]2+ cluster + 2 S-Adenosyl-L-methionine + 2 Reduced [2Fe-2S] ferredoxin + 8 H+ <=> Enzyme N6-(dihydrolipoyl)lysine + [Fe-S] cluster scaffold protein + 2 Hydrogen sulfide + 4 Fe2+ + 2 L-Methionine + 2 5'-Deoxyadenosine + 2 Oxidized [2Fe-2S] ferredoxin (R12423, EC 2.8.1.8). Catalysed by lipoyl synthase: lipA (MCOO_12330).
(3) From the substrate of step 1: Octanoyl-[acp] => [Glycine cleavage system H]-N6-octanoyl-L-lysine. Octanoyl-[acp] + Glycine cleavage system H <=> [Glycine cleavage system H]-N6-octanoyl-L-lysine + Acyl-carrier protein (R12428, EC 2.3.1.181). Catalysed by lipoyl(octanoyl) transferase: lipB.
(4) [Glycine cleavage system H]-N6-octanoyl-L-lysine => Dihydrolipoylprotein. [Glycine cleavage system H]-N6-octanoyl-L-lysine + [Fe-S] cluster scaffold protein carrying a [4Fe-4S]2+ cluster + 2 S-Adenosyl-L-methionine + 2 Reduced [2Fe-2S] ferredoxin + 8 H+ <=> Dihydrolipoylprotein + [Fe-S] cluster scaffold protein + 2 Hydrogen sulfide + 4 Fe2+ + 2 L-Methionine + 2 5'-Deoxyadenosine + 2 Oxidized [2Fe-2S] ferredoxin (R12424, EC 2.8.1.8). Catalysed by lipoyl synthase: lipA.

Reaction sequence 3
(1) Glycine + Lipoylprotein <=> [Protein]-S8-aminomethyldihydrolipoyllysine + CO2 (R03425, EC 1.4.4.2). Catalysed by glycine cleavage system P protein (glycine dehydrogenase): gcvP (MCOO_08960).
(2) [Protein]-S8-aminomethyldihydrolipoyllysine + Tetrahydrofolate <=> Dihydrolipoylprotein + 5,10-Methylenetetrahydrofolate + Ammonia (R04125, EC 2.1.2.10). Catalysed by glycine cleavage system T protein (aminomethyltransferase): gcvT (MCOO_12250).
(3) Dihydrolipoylprotein <=> Lipoylprotein. Dihydrolipoylprotein + NAD+ <=> Lipoylprotein + NADH + H+ (R03815, EC 1.8.1.4). Catalysed by dihydrolipoyl dehydrogenase: lpdC.
(4) From the substrate of step 2: Glycine + Tetrahydrofolate => Ammonia + 5,10-Methylenetetrahydrofolate. Glycine + Tetrahydrofolate + NAD+ <=> 5,10-Methylenetetrahydrofolate + Ammonia + CO2 + NADH + H+ (R01221, EC 1.4.1.27). Catalysed by glycine cleavage system P protein (glycine dehydrogenase): gcvP; dihydrolipoyl dehydrogenase: lpdC; glycine cleavage system T protein (aminomethyltransferase): gcvT; glycine cleavage system H protein: gcvH (MCOO_08910).

Further reactions
Links Enzyme N6-(dihydrolipoyl)lysine + 2-Methylpropanoyl-CoA and [Dihydrolipoyllysine-residue (2-methylpropanoyl)transferase] S-(2-methylpropanoyl)dihydrolipoyllysine. 2-Methylpropanoyl-CoA + Enzyme N6-(dihydrolipoyl)lysine <=> CoA + [Dihydrolipoyllysine-residue (2-methylpropanoyl)transferase] S-(2-methylpropanoyl)dihydrolipoyllysine (R02662, EC 2.3.1.168). Catalysed by 2-oxoisovalerate dehydrogenase E2 component (dihydrolipoyl transacylase): bkdC (MCOO_15570).
Links Enzyme N6-(dihydrolipoyl)lysine + (S)-2-Methylbutanoyl-CoA and [Dihydrolipoyllysine-residue (2-methylpropanoyl)transferase] S-(2-methylbutanoyl)dihydrolipoyllysine. (S)-2-Methylbutanoyl-CoA + Enzyme N6-(dihydrolipoyl)lysine <=> CoA + [Dihydrolipoyllysine-residue (2-methylpropanoyl)transferase] S-(2-methylbutanoyl)dihydrolipoyllysine (R03174, EC 2.3.1.168). Catalysed by 2-oxoisovalerate dehydrogenase E2 component (dihydrolipoyl transacylase): bkdC.
Links Enzyme N6-(dihydrolipoyl)lysine + 3-Methylbutanoyl-CoA and [Dihydrolipoyllysine-residue (2-methylpropanoyl)transferase] S-(3-methylbutanoyl)dihydrolipoyllysine. 3-Methylbutanoyl-CoA + Enzyme N6-(dihydrolipoyl)lysine <=> CoA + [Dihydrolipoyllysine-residue (2-methylpropanoyl)transferase] S-(3-methylbutanoyl)dihydrolipoyllysine (R04097, EC 2.3.1.168). Catalysed by 2-oxoisovalerate dehydrogenase E2 component (dihydrolipoyl transacylase): bkdC.
2-Oxoglutarate + Thiamin diphosphate => 3-Carboxy-1-hydroxypropyl-ThPP. 2-Oxoglutarate + Thiamin diphosphate <=> 3-Carboxy-1-hydroxypropyl-ThPP + CO2 (R00621, EC 1.2.4.2). Catalysed by multifunctional 2-oxoglutarate metabolism enzyme: kgd (MCOO_18050).
3-Carboxy-1-hydroxypropyl-ThPP + Enzyme N6-(lipoyl)lysine <=> [Dihydrolipoyllysine-residue succinyltransferase] S-succinyldihydrolipoyllysine + Thiamin diphosphate (R03316, EC 1.2.4.2). Catalysed by multifunctional 2-oxoglutarate metabolism enzyme: kgd.
Links Thiamin diphosphate + 3-Methyl-2-oxobutanoic acid and 2-Methyl-1-hydroxypropyl-ThPP. 3-Methyl-2-oxobutanoic acid + Thiamin diphosphate <=> 2-Methyl-1-hydroxypropyl-ThPP + CO2 (R07599, EC 1.2.4.4). Catalysed by 2-oxoisovalerate dehydrogenase E1 component subunit alpha: bkdA (MCOO_15590); 2-oxoisovalerate dehydrogenase E1 component subunit beta: bkdB (MCOO_15580).
Links 2-Methyl-1-hydroxypropyl-ThPP + Enzyme N6-(lipoyl)lysine and Thiamin diphosphate + [Dihydrolipoyllysine-residue (2-methylpropanoyl)transferase] S-(2-methylpropanoyl)dihydrolipoyllysine. 2-Methyl-1-hydroxypropyl-ThPP + Enzyme N6-(lipoyl)lysine <=> [Dihydrolipoyllysine-residue (2-methylpropanoyl)transferase] S-(2-methylpropanoyl)dihydrolipoyllysine + Thiamin diphosphate (R07600, EC 1.2.4.4). Catalysed by 2-oxoisovalerate dehydrogenase E1 component subunit alpha: bkdA; 2-oxoisovalerate dehydrogenase E1 component subunit beta: bkdB.
Links Thiamin diphosphate + 4-Methyl-2-oxopentanoate and 3-Methyl-1-hydroxybutyl-ThPP. 4-Methyl-2-oxopentanoate + Thiamin diphosphate <=> 3-Methyl-1-hydroxybutyl-ThPP + CO2 (R07601, EC 1.2.4.4). Catalysed by 2-oxoisovalerate dehydrogenase E1 component subunit alpha: bkdA; 2-oxoisovalerate dehydrogenase E1 component subunit beta: bkdB.
Links 3-Methyl-1-hydroxybutyl-ThPP + Enzyme N6-(lipoyl)lysine and Thiamin diphosphate + [Dihydrolipoyllysine-residue (2-methylpropanoyl)transferase] S-(3-methylbutanoyl)dihydrolipoyllysine. 3-Methyl-1-hydroxybutyl-ThPP + Enzyme N6-(lipoyl)lysine <=> [Dihydrolipoyllysine-residue (2-methylpropanoyl)transferase] S-(3-methylbutanoyl)dihydrolipoyllysine + Thiamin diphosphate (R07602, EC 1.2.4.4). Catalysed by 2-oxoisovalerate dehydrogenase E1 component subunit alpha: bkdA; 2-oxoisovalerate dehydrogenase E1 component subunit beta: bkdB.
Links Thiamin diphosphate + (S)-3-Methyl-2-oxopentanoic acid and 2-Methyl-1-hydroxybutyl-ThPP. (S)-3-Methyl-2-oxopentanoic acid + Thiamin diphosphate <=> 2-Methyl-1-hydroxybutyl-ThPP + CO2 (R07603, EC 1.2.4.4). Catalysed by 2-oxoisovalerate dehydrogenase E1 component subunit alpha: bkdA; 2-oxoisovalerate dehydrogenase E1 component subunit beta: bkdB.
Links 2-Methyl-1-hydroxybutyl-ThPP + Enzyme N6-(lipoyl)lysine and Thiamin diphosphate + [Dihydrolipoyllysine-residue (2-methylpropanoyl)transferase] S-(2-methylbutanoyl)dihydrolipoyllysine. 2-Methyl-1-hydroxybutyl-ThPP + Enzyme N6-(lipoyl)lysine <=> [Dihydrolipoyllysine-residue (2-methylpropanoyl)transferase] S-(2-methylbutanoyl)dihydrolipoyllysine + Thiamin diphosphate (R07604, EC 1.2.4.4). Catalysed by 2-oxoisovalerate dehydrogenase E1 component subunit alpha: bkdA; 2-oxoisovalerate dehydrogenase E1 component subunit beta: bkdB.
[Dihydrolipoyllysine-residue succinyltransferase] S-succinyldihydrolipoyllysine => Succinyl-CoA + Enzyme N6-(dihydrolipoyl)lysine. Succinyl-CoA + Enzyme N6-(dihydrolipoyl)lysine <=> CoA + [Dihydrolipoyllysine-residue succinyltransferase] S-succinyldihydrolipoyllysine (R02570, EC 2.3.1.61). Catalysed by multifunctional 2-oxoglutarate metabolism enzyme: kgd.

This pathway is Lipoic acid metabolism - Mycobacterium cookii.
KEGG pathway mcoo00785
Class: Metabolism > Metabolism of cofactors and vitamins

Modules complete in this genome
Glycine cleavage system (M00621)
Pyruvate oxidation, pyruvate => acetyl-CoA (M00307)
Lipoic acid biosynthesis, plants and bacteria, octanoyl-ACP => dihydrolipoyl-E2/H (M00881)
